Organism: Sorghum bicolor
Source: MapMan bin assignment (PLAZA 5.0)

Genes assigned to this bin (1):
- LOC8082868 (uncharacterized LOC8082868)

MapMan bin: DNA damage response > DNA damage sensing and signalling > DNA damage checkpoint activation > 9-1-1 DNA damage sensor complex > component HUS1
Identifier: 14.1.3.2.3
Parent bin: DNA damage response > DNA damage sensing and signalling > DNA damage checkpoint activation > 9-1-1 DNA damage sensor complex
